Organism: Rhodomicrobium udaipurense. Proteins placed by automatic annotation (unreviewed entries).

Sub-pathway: AMP from IMP
Step 1 of 2: adenylosuccinate synthase (EC 6.3.4.4). Genes: purA (JDN41_15660, A0A8I1KL45)
  IMP + L-aspartate + GTP = N(6)-(1,2-dicarboxyethyl)-AMP + GDP + phosphate + 2 H(+) [RHEA:15753]
Step 2 of 2: adenylosuccinate lyase (EC 4.3.2.2). Genes: JDN41_01130 (A0A8I1GC37)
  N(6)-(1,2-dicarboxyethyl)-AMP = fumarate + AMP [RHEA:16853]
  (2S)-2-[5-amino-1-(5-phospho-beta-D-ribosyl)imidazole-4-carboxamido]succinate = 5-amino-1-(5-phospho-beta-D-ribosyl)imidazole-4-carboxamide + fumarate [RHEA:23920]

Pathway: AMP biosynthesis via de novo pathway (purine metabolism) in Rhodomicrobium udaipurense.
